Aeromonas_bestiarum_S27_bc27_testmultiplegenomes (TheMEMOLab/SalmonMicrobialGenomeAtlas_SMGA): D-Glutamine and D-glutamate metabolism
Organism: Aeromonas bestiarum
3 reactions and 3 genes.
The model file names no subsystems; reactions are grouped by the subsystem or pathway that their identifiers have in BiGG, VMH, KEGG or MetaCyc, so a group may be only a fragment of its pathway.

reaction | equation | compartment | EC | gene rule | PMID
glutamate racemase | L-Glutamate ⇌ D-Glutamate | cytosol | 5.1.1.3 | Aeromonas_bestiarum_S27_bc27__testmultiplegenomes.RAST.CDS.3031 | -
UDP N acetylmuramoyl L alanine D glutamate ligaseADP forming | ATP + D-Glutamate + UDP-N-acetylmuramoyl-L-alanine → H+ + ADP + Phosphate + UDP-N-acetylmuramoyl-L-alanyl-D-glutamate | cytosol | 6.3.2.9 | Aeromonas_bestiarum_S27_bc27__testmultiplegenomes.RAST.CDS.3583 | -
UDP N acetylmuramate L alanine ligase ADP forming | ATP + L-Alanine + UDP-N-acetylmuramate → H+ + ADP + Phosphate + UDP-N-acetylmuramoyl-L-alanine | cytosol | 6.3.2.8 | Aeromonas_bestiarum_S27_bc27__testmultiplegenomes.RAST.CDS.3586 | -

Genes: Aeromonas_bestiarum_S27_bc27__testmultiplegenomes.RAST.CDS.3031, Aeromonas_bestiarum_S27_bc27__testmultiplegenomes.RAST.CDS.3583, Aeromonas_bestiarum_S27_bc27__testmultiplegenomes.RAST.CDS.3586